Pyridoxal 5'-phosphate biosynthesis in Sinosporangium album

Class: Cofactor biosynthesis. Proteins placed by automatic annotation (unreviewed entries).

Member: pyridoxal 5'-phosphate synthase (glutamine hydrolyzing) (EC 4.3.3.6). Genes: pdxS (SAMN05421505_13927, A0A1G8IV92)
  aldehydo-D-ribose 5-phosphate + D-glyceraldehyde 3-phosphate + L-glutamine = pyridoxal 5'-phosphate + L-glutamate + phosphate + 3 H2O + H(+) [RHEA:31507]
Member: pyridoxal 5'-phosphate synthase (glutamine hydrolyzing) (EC 4.3.3.6); glutaminase (EC 3.5.1.2). Genes: pdxT (SAMN05421505_13929, A0A1G8IV00)
  aldehydo-D-ribose 5-phosphate + D-glyceraldehyde 3-phosphate + L-glutamine = pyridoxal 5'-phosphate + L-glutamate + phosphate + 3 H2O + H(+) [RHEA:31507]
  L-glutamine + H2O = L-glutamate + NH4(+) [RHEA:15889]
